A KEGG organism pathway
Organism: Neisseria shayeganii (Prokaryotes > Bacteria > Betaproteobacteria > Neisseria)
Derived from the reference map by orthology, which does not show that the pathway is active here.

Reaction sequence 1 (genes listed for only part of it):
Step 1: Palmitoyl-CoA => trans-Hexadec-2-enoyl-CoA. Palmitoyl-CoA + FAD <=> trans-Hexadec-2-enoyl-CoA + FADH2 (R01279, EC 1.3.99.-). Catalysed by acyl-CoA dehydrogenase: H3L94_00525.
Step 2: trans-Hexadec-2-enoyl-CoA <=> (S)-3-Hydroxyhexadecanoyl-CoA. Reaction R04738. No gene is listed for this step.
Step 3: (S)-3-Hydroxyhexadecanoyl-CoA <=> 3-Oxopalmitoyl-CoA. (S)-3-Hydroxyhexadecanoyl-CoA + NAD+ <=> 3-Oxopalmitoyl-CoA + NADH + H+ (R04737, EC 1.1.1.35). Catalysed by 3-hydroxyacyl-CoA dehydrogenase: H3L94_00515.
Step 4: 3-Oxopalmitoyl-CoA <=> Tetradecanoyl-CoA + Acetyl-CoA. Tetradecanoyl-CoA + Acetyl-CoA <=> CoA + 3-Oxopalmitoyl-CoA (R03991, EC 2.3.1.16). Catalysed by acetyl-CoA acyltransferase: H3L94_00500.
Step 5: Tetradecanoyl-CoA => trans-Tetradec-2-enoyl-CoA. Tetradecanoyl-CoA + FAD <=> trans-Tetradec-2-enoyl-CoA + FADH2 (R03990, EC 1.3.99.-). Catalysed by acyl-CoA dehydrogenase: H3L94_00525.
Step 6: trans-Tetradec-2-enoyl-CoA <=> (S)-3-Hydroxytetradecanoyl-CoA. Reaction R04740. No gene is listed for this step.
Step 7: (S)-3-Hydroxytetradecanoyl-CoA <=> 3-Oxotetradecanoyl-CoA. (S)-3-Hydroxytetradecanoyl-CoA + NAD+ <=> 3-Oxotetradecanoyl-CoA + NADH (R04739, EC 1.1.1.35). Catalysed by 3-hydroxyacyl-CoA dehydrogenase: H3L94_00515.
Step 8: 3-Oxotetradecanoyl-CoA <=> Lauroyl-CoA + Acetyl-CoA. Lauroyl-CoA + Acetyl-CoA <=> CoA + 3-Oxotetradecanoyl-CoA (R03858, EC 2.3.1.16). Catalysed by acetyl-CoA acyltransferase: H3L94_00500.
Step 9: Lauroyl-CoA => 2-trans-Dodecenoyl-CoA. Lauroyl-CoA + FAD <=> 2-trans-Dodecenoyl-CoA + FADH2 (R03857, EC 1.3.99.-). Catalysed by acyl-CoA dehydrogenase: H3L94_00525.
Step 10: 2-trans-Dodecenoyl-CoA <=> (S)-3-Hydroxydodecanoyl-CoA. Reaction R04170. No gene is listed for this step.
Step 11: (S)-3-Hydroxydodecanoyl-CoA <=> 3-Oxododecanoyl-CoA. (S)-3-Hydroxydodecanoyl-CoA + NAD+ <=> 3-Oxododecanoyl-CoA + NADH + H+ (R04741, EC 1.1.1.35). Catalysed by 3-hydroxyacyl-CoA dehydrogenase: H3L94_00515.
Step 12: 3-Oxododecanoyl-CoA <=> Decanoyl-CoA + Acetyl-CoA. Decanoyl-CoA + Acetyl-CoA <=> CoA + 3-Oxododecanoyl-CoA (R04742, EC 2.3.1.16). Catalysed by acetyl-CoA acyltransferase: H3L94_00500.
Step 13: Decanoyl-CoA => trans-Dec-2-enoyl-CoA. Decanoyl-CoA + FAD <=> trans-Dec-2-enoyl-CoA + FADH2 (R04754, EC 1.3.99.-). Catalysed by acyl-CoA dehydrogenase: H3L94_00525.
Step 14: trans-Dec-2-enoyl-CoA <=> (S)-Hydroxydecanoyl-CoA. Reaction R04744. No gene is listed for this step.
Step 15: (S)-Hydroxydecanoyl-CoA <=> 3-Oxodecanoyl-CoA. (S)-Hydroxydecanoyl-CoA + NAD+ <=> 3-Oxodecanoyl-CoA + NADH + H+ (R04743, EC 1.1.1.35). Catalysed by 3-hydroxyacyl-CoA dehydrogenase: H3L94_00515.
Step 16: 3-Oxodecanoyl-CoA <=> Octanoyl-CoA + Acetyl-CoA. Octanoyl-CoA + Acetyl-CoA <=> CoA + 3-Oxodecanoyl-CoA (R03778, EC 2.3.1.16). Catalysed by acetyl-CoA acyltransferase: H3L94_00500.
Step 17: Octanoyl-CoA => trans-Oct-2-enoyl-CoA. Octanoyl-CoA + FAD <=> trans-Oct-2-enoyl-CoA + FADH2 (R03777, EC 1.3.99.-). Catalysed by acyl-CoA dehydrogenase: H3L94_00525.
Step 18: trans-Oct-2-enoyl-CoA <=> (S)-3-Hydroxyoctanoyl-CoA. Reaction R04746. No gene is listed for this step.
Step 19: (S)-3-Hydroxyoctanoyl-CoA <=> 3-Oxooctanoyl-CoA. (S)-3-Hydroxyoctanoyl-CoA + NAD+ <=> 3-Oxooctanoyl-CoA + NADH + H+ (R04745, EC 1.1.1.35). Catalysed by 3-hydroxyacyl-CoA dehydrogenase: H3L94_00515.
Step 20: 3-Oxooctanoyl-CoA <=> Hexanoyl-CoA + Acetyl-CoA. Hexanoyl-CoA + Acetyl-CoA <=> CoA + 3-Oxooctanoyl-CoA (R04747, EC 2.3.1.16). Catalysed by acetyl-CoA acyltransferase: H3L94_00500.
Step 21: Hexanoyl-CoA => trans-Hex-2-enoyl-CoA. Hexanoyl-CoA + FAD <=> trans-Hex-2-enoyl-CoA + FADH2 (R04751, EC 1.3.99.-). Catalysed by acyl-CoA dehydrogenase: H3L94_00525.
Step 22: trans-Hex-2-enoyl-CoA <=> (S)-Hydroxyhexanoyl-CoA. Reaction R04749. No gene is listed for this step.
Step 23: (S)-Hydroxyhexanoyl-CoA <=> 3-Oxohexanoyl-CoA. (S)-Hydroxyhexanoyl-CoA + NAD+ <=> 3-Oxohexanoyl-CoA + NADH + H+ (R04748, EC 1.1.1.35). Catalysed by 3-hydroxyacyl-CoA dehydrogenase: H3L94_00515.
Step 24: 3-Oxohexanoyl-CoA <=> Butanoyl-CoA + Acetyl-CoA. Acetyl-CoA + Butanoyl-CoA <=> CoA + 3-Oxohexanoyl-CoA (R01177, EC 2.3.1.16, 2.3.1.9). Catalysed by acetyl-CoA C-acetyltransferase: H3L94_05145; acetyl-CoA acyltransferase: H3L94_00500.
Step 25: Butanoyl-CoA => Crotonoyl-CoA. Butanoyl-CoA + FAD <=> FADH2 + Crotonoyl-CoA (R01175, EC 1.3.99.-). Catalysed by acyl-CoA dehydrogenase: H3L94_00525.
Step 26: Crotonoyl-CoA <=> (S)-3-Hydroxybutanoyl-CoA. Reaction R03026. No gene is listed for this step.
Step 27: (S)-3-Hydroxybutanoyl-CoA <=> Acetoacetyl-CoA. (S)-3-Hydroxybutanoyl-CoA + NAD+ <=> Acetoacetyl-CoA + NADH + H+ (R01975, EC 1.1.1.35). Catalysed by 3-hydroxyacyl-CoA dehydrogenase: H3L94_00515.
Step 28: Acetoacetyl-CoA <=> Acetyl-CoA. 2 Acetyl-CoA <=> CoA + Acetoacetyl-CoA (R00238, EC 2.3.1.16, 2.3.1.9). Catalysed by acetyl-CoA C-acetyltransferase: H3L94_05145; acetyl-CoA acyltransferase: H3L94_00500.

Further reactions:
* Hexadecanoic acid <=> Palmitoyl-CoA. ATP + Hexadecanoic acid + CoA <=> AMP + Palmitoyl-CoA + Diphosphate (R01280, EC 6.2.1.3). Catalysed by long-chain-fatty-acid---CoA ligase: H3L94_01185, H3L94_03940.
* Glutaryl-CoA => Crotonoyl-CoA. Glutaryl-CoA + FAD <=> FADH2 + Crotonoyl-CoA + CO2 (R02487, EC 1.3.8.6). Catalysed by glutaryl-CoA dehydrogenase: H3L94_08295.
* Primary alcohol <=> Aldehyde. Primary alcohol + NAD+ <=> Aldehyde + NADH + H+ (R00623, EC 1.1.1.1). Catalysed by alcohol dehydrogenase: H3L94_02510.
* Aldehyde <=> Fatty acid. Aldehyde + NAD+ + H2O <=> Fatty acid + NADH + H+ (R00631, EC 1.2.1.3). Catalysed by aldehyde dehydrogenase (NAD+): H3L94_10745.

The pathway described above: Fatty acid degradation - Neisseria shayeganii
KEGG pathway nsg00071
Class: Metabolism > Lipid metabolism

Modules complete in this genome:
* beta-Oxidation, acyl-CoA synthesis (M00086)
